Organism: Selaginella moellendorffii
Source: MapMan bin assignment (PLAZA 5.0)

Genes assigned to this bin (1):
- SMO146G0033

MapMan bin: Protein biosynthesis > ribosome biogenesis > small ribosomal subunit (SSU) > SSU processome > pre-40S ribosomal subunit nuclear assembly > assembly factor (Rrp9/YAO1)
Identifier: 17.1.3.2.1.8
Parent bin: Protein biosynthesis > ribosome biogenesis > small ribosomal subunit (SSU) > SSU processome > pre-40S ribosomal subunit nuclear assembly
